# Thiamine metabolism - Microterricola viridarii
KEGG pathway mvd00730
Organism: Microterricola viridarii (Prokaryotes > Bacteria > Actinomycetota > Microterricola)
The steps and any description are KEGG's general ones. This genome's genes are matched to them by orthology.
Class: Metabolism > Metabolism of cofactors and vitamins

[Reactions]
* Thiamin monophosphate => Thiamin diphosphate. ATP + Thiamin monophosphate <=> ADP + Thiamin diphosphate (R00617, EC 2.7.4.16). Catalysed by thiamine-monophosphate kinase: AWU67_04015.
* Thiamin monophosphate => Thiamine. Thiamin monophosphate + H2O <=> Thiamine + Orthophosphate (R02135, EC 3.1.3.100). Catalysed by ribosome biogenesis GTPase / thiamine phosphate phosphatase: AWU67_02260.
* Thiamin diphosphate => Thiamin monophosphate. Thiamin diphosphate + H2O <=> Thiamin monophosphate + Orthophosphate (R00615, EC 3.6.1.-). Catalysed by ribosome biogenesis GTPase / thiamine phosphate phosphatase: AWU67_02260.
* Thiamin diphosphate => Thiamin triphosphate. Thiamin diphosphate + ADP <=> Thiamin triphosphate + AMP (R11319, EC 2.7.4.3). Catalysed by adenylate kinase: AWU67_01115.
* D-Glyceraldehyde 3-phosphate + Pyruvate => 1-Deoxy-D-xylulose 5-phosphate. Pyruvate + D-Glyceraldehyde 3-phosphate <=> 1-Deoxy-D-xylulose 5-phosphate + CO2 (R05636, EC 2.2.1.7). Catalysed by 1-deoxy-D-xylulose-5-phosphate synthase: AWU67_04945.
* [Enzyme]-cysteine + L-Cysteine => [Enzyme]-S-sulfanylcysteine. [Enzyme]-cysteine + L-Cysteine <=> [Enzyme]-S-sulfanylcysteine + L-Alanine (R07460, EC 2.8.1.7). Catalysed by cysteine desulfurase: AWU67_04350.
